Glycosylphosphatidylinositol-anchor biosynthesis in Fonsecaea erecta

Class: Glycolipid biosynthesis. Proteins placed by automatic annotation (unreviewed entries).

Other members. Genes: AYL99_10877 (A0A178Z5Z4), AYL99_10400 (A0A178Z6Q0), AYL99_09366 (A0A178Z8S1), AYL99_09605 (A0A178ZAD4), AYL99_06962 (A0A178ZIQ4), AYL99_06491 (A0A178ZJ27), AYL99_06531 (A0A178ZJ66), AYL99_05023 (A0A178ZKL1), AYL99_03445 (A0A178ZN46), AYL99_03504 (A0A178ZQ37), AYL99_03514 (A0A178ZQ47), AYL99_04317 (A0A178ZQK7), AYL99_04432 (A0A178ZQX1), AYL99_04366 (A0A178ZSI5), AYL99_02249 (A0A178ZTB8), AYL99_00300 (A0A178ZWW6)
